Path2Models BMID000000142025: Linoleic acid metabolism
Organism: Collimonas fungivorans (strain Ter331)
2 reactions and 6 genes.
The model assigns no subsystems; reactions are grouped by the KEGG pathway of their KEGG reaction, so a group may be only a fragment of its pathway. Arrows are two-way because the pipeline did not curate directions.

- 2 H2O + gamma-linolenate + an oxidized electron acceptor ⇌ AH2 + linoleate + dioxygen in the intracellular. Linoleoyl-CoA,hydrogen-donor:oxygen oxidoreductase (EC 1.14.19.-, 1.14.19.3), encoded by MetaCyc_GJNH_1085_MONOMER or MetaCyc_GJNH_1086_MONOMER or MetaCyc_GJNH_1093_MONOMER or MetaCyc_GJNH_1711_MONOMER or MetaCyc_GJNH_2134_MONOMER. KEGG R07063.
- linoleate + 1-acylglycerophosphocholine ⇌ a 1,2-diacyl-sn-glycero-3-phosphocholine + H2O in the intracellular. Phosphatidylcholine 2-acylhydrolase (EC 3.1.1.4), encoded by CFU_1369. KEGG R07064.

Genes: CFU_1369, MetaCyc_GJNH_1085_MONOMER, MetaCyc_GJNH_1086_MONOMER, MetaCyc_GJNH_1093_MONOMER, MetaCyc_GJNH_1711_MONOMER, MetaCyc_GJNH_2134_MONOMER